Cholesterol biosynthesis III (via desmosterol)

Organism: Panicum hallii ("FIL2")
Source: Plant Reactome R-PHA-1119439; GO: obsolete cholesterol biosynthetic process via desmosterol (GO:0033489)

Inferred computationally, by protein orthology, from the curated rice pathway; names of forms and residue numbers follow that pathway's proteins.

Parent pathway: Fatty acid and lipid metabolism

Steps, following the curated links (steps without a link are placed after those that make their inputs):

1. 4,4-dimethyl-5alpha-cholesta-8,24-dien-3-beta-ol+NAD(P)H+O2->4alpha-hydroxymethyl-4beta-methyl-5alpha-cholesta-8,24-dien-3beta-ol+NAD(P)++H2O
Reaction: 4,4-dimethyl-5alpha-cholesta-8,24-dien-3-beta-ol + NAD(P)H + O2 -> 4alpha-hydroxymethyl-4beta-methyl-5alpha-cholesta-8,24-dien-3beta-ol + NAD(P)+ + H2O
Takes place in: cytosol
Where:
  NAD(P)H = any of NADH, NADPH
  NAD(P)+ = any of NAD+, NADP+
Next: step 2

2. 4alpha-hydroxymethyl-4beta-methyl-5alpha-cholesta-8,24-dien-3beta-ol+NAD(P)H+O2->4alpha-formyl-4beta-methyl-5alpha-cholesta-8,24-dien-3beta-ol+NAD(P)++H2O
Reaction: 4alpha-hydroxymethyl-4beta-methyl-5alpha-cholesta-8,24-dien-3beta-ol + O2 + NAD(P)H -> 4alpha-formyl-4beta-methyl-5alpha-cholesta-8,24-dien-3beta-ol + NAD(P)+ + 2 H2O
Takes place in: cytosol
Next: step 3

3. 4alpha-formyl-4beta-methyl-5alpha-cholesta-8,24-dien-3beta-ol+NAD(P)H+O2->4alpha-carboxy-4beta-methyl-5alpha-cholesta-8,24-dien-3beta-ol+NAD(P)++H2O
Reaction: 4alpha-formyl-4beta-methyl-5alpha-cholesta-8,24-dien-3beta-ol + NAD(P)H + O2 -> 4alpha-carboxy-4beta-methyl-5alpha-cholesta-8,24-dien-3beta-ol + NAD(P)+ + H2O
Takes place in: cytosol
Catalyst: Homologues of fatty acid hydroxylase (LOC_OS11G48020.1), C-4 methylsterol oxidase activity (EC 1.14.18.9)
Where:
  Homologues of fatty acid hydroxylase (LOC_OS11G48020.1) = any of GQ55_5G244900, GQ55_8G263700

4. 4-alpha-methyl zymosterol+NAD(P)H+O2->4alpha-hydroxymethyl-5alpha-cholesta-8,24-dien-3beta-ol+NAD(P)++H2O
Reaction: 4-alpha-methyl zymosterol + NAD(P)H + O2 -> 4alpha-hydroxymethyl-5alpha-cholesta-8,24-dien-3beta-ol + NAD(P)+ + H2O
Takes place in: cytosol
Next: step 5

5. 4alpha-hydroxymethyl-5alpha-cholesta-8,24-dien-3beta-ol+NAD(P)H+O2->4alpha-formyl-5alpha-cholesta-8,24-dien-3beta-ol+NAD(P)++H2O
Reaction: 4alpha-hydroxymethyl-5alpha-cholesta-8,24-dien-3beta-ol + NAD(P)H + O2 -> 4alpha-formyl-5alpha-cholesta-8,24-dien-3beta-ol + NAD(P)+ + 2 H2O
Takes place in: cytosol
Next: step 6

6. 4alpha-formyl-5alpha-cholesta-8,24-dien-3beta-ol+NAD(P)H+O2->4alpha-carboxy-5alpha-cholesta-8,24-dien-3beta-ol+NAD(P)++H2O
Reaction: 4alpha-formyl-5alpha-cholesta-8,24-dien-3beta-ol + NAD(P)H + O2 -> 4alpha-carboxy-5alpha-cholesta-8,24-dien-3beta-ol + NAD(P)+ + H2O
Takes place in: cytosol

7. Farnesyl-diphosphate farnesyltransferase
Reaction: FAPP -> PPi + PSQPP
Takes place in: cytosol
Catalyst: GQ55_9G043700, obsolete farnesyl-diphosphate farnesyltransferase activity (EC 2.5.1.21)
Where:
  FAPP = 2-trans,6-trans-farnesyl diphosphate(3-)
  PSQPP = presqualene diphosphate
Next: step 8

8. presqualene diphosphate+NAD(P)H->squalene+NAD(P)++diphosphate
Reaction: PSQPP + NAD(P)H -> SQNE + NAD(P)+ + PPi
Takes place in: cytosol
Catalyst: GQ55_9G043700, obsolete farnesyl-diphosphate farnesyltransferase activity (EC 2.5.1.21)
Where:
  SQNE = squalene

9. zymosterol->5alpha-cholesta-7,24-dien-3beta-ol
Reaction: ZSOL -> 5alpha-cholesta-7,24-dien-3beta-ol
Takes place in: cytosol
Catalyst: GQ55_5G444400, cholestenol delta-isomerase activity (EC 5.3.3.5)
Where:
  ZSOL = zymosterol

Members (4): GQ55_5G244900, GQ55_5G444400, GQ55_8G263700, GQ55_9G043700